Organism: Ananas comosus
Source: PineappleCyc enzyme list, placed on PMN pathways by enzyme name (computationally predicted pathway/genome database)

Reaction steps:
1. 4-coumarate + coenzyme A + ATP => (E)-4-coumaroyl-CoA + AMP + diphosphate (EC 6.2.1.12)
   enzyme: 4-coumarate--CoA ligase, encoded by Aco012998, Aco017294, Aco011853, Aco020348, Aco006521, Aco025129, Aco030955
2. 3 H+ + (E)-4-coumaroyl-CoA + 3 malonyl-CoA => naringenin chalcone + 3 CO2 + 4 coenzyme A (EC 2.3.1.74)
   enzyme: naringenin-chalcone synthase, encoded by Aco016200
3. naringenin chalcone => (2S)-naringenin (EC 5.5.1.6)
   enzyme: Chalcone isomerase, encoded by Aco019023, Aco012547, Aco014232, Aco025098
4. (2S)-naringenin + 2-oxoglutarate + dioxygen => (+)-dihydrokaempferol + succinate + CO2 (EC 1.14.11.9)
   no enzyme is linked to this step in the database
5. 4 H+ + (E)-4-coumaroyl-CoA + 3 malonyl-CoA + NADPH => isoliquiritigenin + 4 coenzyme A + 3 CO2 + NADP+ + H2O (EC 2.3.1.170)
   no enzyme is linked to this step in the database
   follows step 1

Genes (12): Aco012998, Aco017294, Aco011853, Aco020348, Aco006521, Aco025129, Aco030955, Aco016200, Aco019023, Aco012547, Aco014232, Aco025098

Pathway name: flavonoid biosynthesis

Identifier: PWY1F-FLAVSYN
Synonyms: flavonoid biosynthesis
Pathway class: Flavonoid Biosynthesis
Linked pathways: 4-coumarate -> phenylpropanoid biosynthesis, initial reactions; (+)-dihydrokaempferol -> flavonol biosynthesis -> leucopelargonidin and leucocyanidin biosynthesis
Evidence in the reference record: experimental
References: PMID 10536025

Summary (from the reference record of this pathway):
Flavonoids are secondary metabolites formed from phenylpropanoid and fatty acid derivatives and have important functions, acting as UV-B protectors [PMID 11724379], attractors of pollinators and seed dispersers, insect feeding attractors, anti-feedants, signal molecules in legume-rhizobium bacteria interactions [PMID 3738520], and fungicides. Flavonoids have also received a lot of attention due to their effect of human health. In some plant species, flavonoids are required for fertility, but this is not the case in Arabidopsis [PMID 8672888]. Biosynthesis is thought to occur in the cytoplasm through enzymes that are associated with the endoplasmatic reticulum membranes [PMID 3321063] where the enzymes form a large, macromolecular complex [PMID 10536025]. The structure of the major flavonoids in Arabidopsis have recently been described [PMID 10514319]. Under greenhouse conditions, only kaempferol glycosides accumulate in Arabidopsis. With higher UV exposure, quercetin metabolites can be detected as well [PMID 10514319]. Most flavonoids accumulate in the vacuole, the cuticular wax and in the cell wall [PMID 10975502]. Flavonoids constitute a relatively diverse family of aromatic molecules that are derived from Phenylalanine and malonyl-coenzyme A (CoA; via the fatty acidic pathway). [PMID 11402179] There are six major subgroups found in most higher plants: the chalcones, flavones, flavonols, flavandiols, anthocyanins, and condensed tannins (proanthocyanidins); a seventh group, the aurones, are not ubiquitos. Isoflavonoids are found mostly in legumes but also in a small number of non-legume plants and another specialized form of flavonoids, the phlobaphenes (monomers: 3-deoxyanthocyanins), have been detected in only a few species so far. Stilbenes, closely related to flavonoids, are synthesized by yet another group of unrelated species.
